MapMan bin: Cell wall organisation > lignin > monolignol biosynthesis > Cyt-P450 hydroxylase electron supply > NADPH:cytochrome P450 reductase (CPR)
Species: Dioscorea dumetorum
Database: MapMan bin assignment (PLAZA 5.0)
Identifier: 21.6.1.10.1
Parent bin: Cell wall organisation > lignin > monolignol biosynthesis > Cyt-P450 hydroxylase electron supply

Genes assigned to this bin (3):
- DDU253G0008
- DDU506G0200
- DDU500G0424
